Organism: Homo sapiens
Evidence: text mining, prediction, high-throughput screens or automatic expansion of pathway diagrams; not curated as such by hand

Text-mined or predicted regulation:
Transcription factors without a cited paper, each regulates transcription of [this gene product]: EGR1, FOS, TFAP2C [PAZAR, DoRothEA confidence D]

Target: GAL3ST4
Identifier: Q96RP7
Protein name: Galactose-3-O-sulfotransferase 4